Organism: Lolium perenne
Source: MapMan bin assignment (PLAZA 5.0)

Genes assigned to this bin (1):
- V3.Lp_chr2_0G1254

MapMan bin: Vesicle trafficking > post-Golgi trafficking > vesicle tethering > GARP/EARP complexes > GARP-specific component VPS54
Identifier: 22.3.4.8.4
Parent bin: Vesicle trafficking > post-Golgi trafficking > vesicle tethering > GARP/EARP complexes
